Pathway: Spliceosome - Cyanistes caeruleus (blue tit)
KEGG pathway ccae03040
Organism: Cyanistes caeruleus (blue tit) (Eukaryotes > Animals > Birds > Passeriformes)
Genes are placed on KEGG's reference pathway by orthology. The organism may not use every step.
Class: Genetic Information Processing > Transcription

[Genes]
  111927520: U1 spliceosomal RNA [K14276]
  111942370: U2 spliceosomal RNA [K14277]
  111944851: U2 spliceosomal RNA [K14277]
  111922771: U2 spliceosomal RNA [K14277]
  111945396: U4 spliceosomal RNA [K14278]
  111942872: U5 spliceosomal RNA [K14279]
  111933180: U5 spliceosomal RNA [K14279]
  111937596: U6 spliceosomal RNA [K14280]
  DDX46 (111935597): probable ATP-dependent RNA helicase DDX46 [K12811; EC 5.6.2.7]
  DHX38 (111934721): pre-mRNA-splicing factor ATP-dependent RNA helicase PRP16 [K12815; EC 5.6.2.6]
  CDC40 (111927263): pre-mRNA-processing factor 17 [K12816]
  PRPF18 (111923108): pre-mRNA-splicing factor 18 isoform X1 [K12817]
  DHX8 (111940056): ATP-dependent RNA helicase DHX8 [K12818; EC 5.6.2.6]
  SLU7 (111935630): pre-mRNA-splicing factor SLU7 isoform X1 [K12819]
  DHX15 (111928143): pre-mRNA-splicing factor ATP-dependent RNA helicase DHX15 [K12820; EC 5.6.2.6]
  SNRPB (111938189): small nuclear ribonucleoprotein-associated protein B' [K11086]
  SNRPD1 (111923595): small nuclear ribonucleoprotein Sm D1 [K11087]
  SNRPD2 (111942099): small nuclear ribonucleoprotein Sm D2 [K11096]
  SNRPD3 (111936636): small nuclear ribonucleoprotein Sm D3 [K11088]
  SNRPE (111939694): small nuclear ribonucleoprotein E [K11097]
  SNRPF (111931087): small nuclear ribonucleoprotein F [K11098]
  SNRPG (111938748): small nuclear ribonucleoprotein G [K11099]
  SNRPA (111942549): U1 small nuclear ribonucleoprotein A [K11091]
  SNRPC (111939727): U1 small nuclear ribonucleoprotein C isoform X1 [K11095]
  PRPF40A (111932382): LOW QUALITY PROTEIN: pre-mRNA-processing factor 40 homolog A [K12821]
  RBM25 (111930259): RNA-binding protein 25 isoform X1 [K12822]
  DDX5 (111937419): probable ATP-dependent RNA helicase DDX5 isoform X1 [K12823; EC 5.6.2.7]
  TCERG1 (111935430): transcription elongation regulator 1 isoform X1 [K12824]
  SNRPA1 (111933993): U2 small nuclear ribonucleoprotein A' isoform X1 [K11092]
  111922479: U2 small nuclear ribonucleoprotein B''-like [K11094]
  SNRPB2 (111926496): U2 small nuclear ribonucleoprotein B'' [K11094]
  SF3A1 (111936674): splicing factor 3A subunit 1 [K12825]
  111944031: splicing factor 3A subunit 2 [K12826]
  SF3A3 (111938941): splicing factor 3A subunit 3 [K12827]
  SF3B1 (111931712): splicing factor 3B subunit 1 [K12828]
  SF3B3 (111934534): splicing factor 3B subunit 3 [K12830]
  SF3B4 (111944367): splicing factor 3B subunit 4 [K12831]
  SF3B5 (111926809): splicing factor 3B subunit 5 [K12832]
  SF3B6 (111927440): splicing factor 3B subunit 6 [K12833]
  PHF5A (111934491): PHD finger-like domain-containing protein 5A isoform X1 [K12834]
  DDX42 (111939921): ATP-dependent RNA helicase DDX42 [K12835; EC 5.6.2.7]
  U2AF1 (111927483): LOW QUALITY PROTEIN: splicing factor U2AF 35 kDa subunit [K12836]
  PUF60 (111924042): poly(U)-binding-splicing factor PUF60 isoform X1 [K12838]
  SMNDC1 (111931301): survival of motor neuron-related-splicing factor 30 [K12839]
  RBM17 (111923145): splicing factor 45 isoform X1 [K12840]
  CHERP (111940293): calcium homeostasis endoplasmic reticulum protein isoform X1 [K12841]
  U2SURP (111933502): U2 snRNP-associated SURP motif-containing protein isoform X1 [K12842]
  RP9 (111923896): retinitis pigmentosa 9 protein [K19604]
  LSM3 (111935055): U6 snRNA-associated Sm-like protein LSm3 isoform X1 [K12622]
  LSM4 (111940319): U6 snRNA-associated Sm-like protein LSm4 [K12623]
  LSM5 (111941295): U6 snRNA-associated Sm-like protein LSm5 isoform X1 [K12624]
  LSM6 (111928836): U6 snRNA-associated Sm-like protein LSm6 [K12625]
  LSM7 (111942232): U6 snRNA-associated Sm-like protein LSm7 [K12626]
  LSM8 (111931519): LSM8 homolog, U6 small nuclear RNA associated [K12627]
  PRPF3 (111939477): U4/U6 small nuclear ribonucleoprotein Prp3 [K12843]
  PRPF4 (111944224): U4/U6 small nuclear ribonucleoprotein Prp4 [K12662]
  PPIH (111938579): peptidyl-prolyl cis-trans isomerase H [K09567; EC 5.2.1.8]
  PRPF31 (111945143): U4/U6 small nuclear ribonucleoprotein Prp31-like [K12844]
  SNU13 (111934460): NHP2-like protein 1 [K12845]
  SNRNP27 (111942805): U4/U6.U5 small nuclear ribonucleoprotein 27 kDa protein [K12846]
  USP39 (111922562): U4/U6.U5 tri-snRNP-associated protein 2-like [K12847]
  USP39 (111938908): U4/U6.U5 tri-snRNP-associated protein 2 [K12847]
  ZMAT2 (111922491): zinc finger matrin-type protein 2 [K12848]
  PRPF38A (111933048): pre-mRNA-splicing factor 38A [K12849]
  PRPF38B (111932743): pre-mRNA-splicing factor 38B [K12850]
  EFTUD2 (111946053): 116 kDa U5 small nuclear ribonucleoprotein component [K12852]
  PRPF6 (111938107): pre-mRNA-processing factor 6 [K12855]
  PRPF8 (111937746): pre-mRNA-processing-splicing factor 8 [K12856]
  SNRNP40 (111939042): U5 small nuclear ribonucleoprotein 40 kDa protein isoform X1 [K12857]
  DDX23 (111940535): probable ATP-dependent RNA helicase DDX23 [K12858; EC 5.6.2.7]
  TXNL4A (111945119): thioredoxin-like protein 4A [K12859]
  TXNL4A (111923715): thioredoxin-like protein 4A [K12859]
  PRPF19 (111930399): pre-mRNA-processing factor 19 [K10599; EC 2.3.2.27]
  CDC5L (111927408): cell division cycle 5-like protein [K12860]
  BCAS2 (111945467): pre-mRNA-splicing factor SPF27 [K12861]
  PLRG1 (111927837): pleiotropic regulator 1 [K12862]
  CWC15 (111924534): spliceosome-associated protein CWC15 homolog [K12863]
  CTNNBL1 (111938160): beta-catenin-like protein 1 [K12864]
  HSPA8 (111939329): heat shock cognate 71 kDa protein [K03283]
  WBP11 (111930576): WW domain-binding protein 11 [K12866]
  SNW1 (111929562): SNW domain-containing protein 1 [K06063]
  XAB2 (111922652): pre-mRNA-splicing factor SYF1 [K12867]
  SYF2 (111944272): pre-mRNA-splicing factor SYF2 [K12868]
  CRNKL1 (111926368): crooked neck-like protein 1 [K12869]
  ISY1 (111935339): pre-mRNA-splicing factor ISY1 homolog [K12870]
  PPIL1 (111939787): peptidyl-prolyl cis-trans isomerase-like 1 isoform X1 [K12733; EC 5.2.1.8]
  PPIE (111939137): peptidyl-prolyl cis-trans isomerase E [K09564; EC 5.2.1.8]
  CCDC12 (111925479): coiled-coil domain-containing protein 12 [K12871]
  RBM22 (111935532): pre-mRNA-splicing factor RBM22 [K12872]
  BUD31 (111936124): protein BUD31 homolog [K12873]
  AQR (111930096): intron-binding protein aquarius [K12874]
  EIF4A3 (111926649): eukaryotic initiation factor 4A-III [K13025; EC 5.6.2.7]
  RBM8A (111939493): RNA-binding protein 8A [K12876]
  MAGOH (111933035): protein mago nashi homolog [K12877]
  THOC1 (111924951): THO complex subunit 1 isoform X1 [K12878]
  THOC2 (111928674): THO complex subunit 2 isoform X1 [K12879]
  THOC3 (111935471): THO complex subunit 3 [K12880]
  ALYREF (111937592): THO complex subunit 4 [K12881]
  NCBP1 (111941227): nuclear cap-binding protein subunit 1 [K12882]
  NCBP2 (111933484): nuclear cap-binding protein subunit 2 isoform X1 [K12883]
  NCBP2 (111929367): nuclear cap-binding protein subunit 2 [K12883]
  HNRNPA3 (111932051): heterogeneous nuclear ribonucleoprotein A3 isoform X1 [K12741]
  RBMX (111928531): RNA-binding motif protein, X chromosome isoform X1 [K12885]
  HNRNPK (111940602): heterogeneous nuclear ribonucleoprotein K isoform X1 [K12886]
  HNRNPM (111922579): heterogeneous nuclear ribonucleoprotein M isoform X1 [K12887]
  HNRNPU (111945874): heterogeneous nuclear ribonucleoprotein U [K12888]
  SRSF1 (111937973): serine/arginine-rich splicing factor 1 [K12890]
  SRSF3 (111939879): serine/arginine-rich splicing factor 3 [K12892]
  SRSF4 (111943243): serine/arginine-rich splicing factor 4 [K12893]
  SRSF5 (111930898): serine/arginine-rich splicing factor 5 isoform X1 [K12893]
  111930280: serine/arginine-rich splicing factor 5-like isoform X1 [K12893]
  SRSF6 (111938342): LOW QUALITY PROTEIN: serine/arginine-rich splicing factor 6-like [K12893]
  SRSF7 (111926650): serine/arginine-rich splicing factor 7 [K12896]
  111921970: serine/arginine-rich splicing factor 7-like [K12896]
  TRA2A (111924316): transformer-2 protein homolog alpha isoform X1 [K12897]
  TRA2B (111933714): transformer-2 protein homolog beta isoform X1 [K12897]
  SRSF10 (111939117): serine/arginine-rich splicing factor 10 isoform X1 [K12900]
